D-alanine biosynthesis in Cyanobium usitatum str. Tous

Class: Amino-acid biosynthesis. Proteins placed by automatic annotation (unreviewed entries).

Sub-pathway: D-alanine from L-alanine
Step 1 of 1: alanine racemase (EC 5.1.1.1). Genes: C7K55_09060 (A0A2P7MUL5)
  L-alanine = D-alanine [RHEA:20249]
